Zymosterol biosynthesis in Lipotes vexillifer

Class: Steroid biosynthesis. Proteins placed by automatic annotation (unreviewed entries).

Sub-pathway: zymosterol from lanosterol
Step 5 of 6: 3beta-hydroxysteroid 3-dehydrogenase (EC 1.1.1.270); 3beta-(or 20alpha)-hydroxysteroid dehydrogenase (EC 1.1.1.210); 17beta-estradiol 17-dehydrogenase (EC 1.1.1.62). Genes: HSD17B7 (A0A340XBL8)
  a 3beta-hydroxysteroid + NADP(+) = a 3-oxosteroid + NADPH + H(+) [RHEA:34787]
  3-dehydro-4alpha-methylzymosterol + NADPH + H(+) = 4alpha-methylzymosterol + NADP(+) [RHEA:36379]
  4alpha-methyl-5alpha-cholest-7-en-3beta-ol + NADP(+) = 4alpha-methyl-5alpha-cholest-7-en-3-one + NADPH + H(+) [RHEA:18409]
  5alpha-androstane-3beta,17beta-diol + NADP(+) = 17beta-hydroxy-5alpha-androstan-3-one + NADPH + H(+) [RHEA:16297]
  5alpha-cholest-8-en-3-one + NADPH + H(+) = 5alpha-cholest-8-en-3beta-ol + NADP(+) [RHEA:46852]
  17beta-estradiol + NADP(+) = estrone + NADPH + H(+) [RHEA:24616]
  zymosterone + NADPH + H(+) = zymosterol + NADP(+) [RHEA:33459]
  4alpha-methyl-5alpha-cholest-8-en-3-one + NADPH + H(+) = 4alpha-methyl-5alpha-cholest-8-en-3beta-ol + NADP(+) [RHEA:46832]
